Organism: Chryseobacterium phosphatilyticum. Proteins placed by automatic annotation (unreviewed entries).

Member: glycine hydroxymethyltransferase (EC 2.1.2.1). Genes: glyA (C1631_010370, A0A316XHS8)
  (6R)-5,10-methylene-5,6,7,8-tetrahydrofolate + glycine + H2O = (6S)-5,6,7,8-tetrahydrofolate + L-serine [RHEA:15481]
Member: methylenetetrahydrofolate reductase (NADH) (EC 1.5.1.54); methylenetetrahydrofolate reductase [NAD(P)H] (EC 1.5.1.20). Genes: metF (C1631_015750, A0A316X2S5)
  (6S)-5-methyl-5,6,7,8-tetrahydrofolate + NAD(+) = (6R)-5,10-methylene-5,6,7,8-tetrahydrofolate + NADH + H(+) [RHEA:19821]
Member: methylenetetrahydrofolate dehydrogenase (NADP(+)) (EC 1.5.1.5); methenyltetrahydrofolate cyclohydrolase (EC 3.5.4.9). Genes: folD (C1631_019460, A0A316X6J6)
  (6R)-5,10-methylene-5,6,7,8-tetrahydrofolate + NADP(+) = (6R)-5,10-methenyltetrahydrofolate + NADPH [RHEA:22812]
  (6R)-5,10-methenyltetrahydrofolate + H2O = (6R)-10-formyltetrahydrofolate + H(+) [RHEA:23700]

Pathway: tetrahydrofolate interconversion (one-carbon metabolism) in Chryseobacterium phosphatilyticum.
